A KEGG organism pathway
Organism: Lutra lutra (Eurasian river otter) (Eukaryotes > Animals > Mammals > Carnivora)
Projected from a reference pathway through KEGG orthologs, so not all of it need apply to this organism.

Interactions and regulation (reference wiring, genes placed by orthology)
* CCL5 group (CCL5, CCL14, CCL16, CCL15, 125087954 [CCL3], 125087955 [CCL3], 125087956 [CCL3], 125088019 [CCL8], 125087429 [CCL13], 125088020 [CCL7]) activates 125081261 [CCR1].
* CCL15 group (CCL5, CCL15, CCL24, CCL26, CCL27, CCL28, 125087429 [CCL13], 125088020 [CCL7]) activates CCR3.
* CCL20 activates CCR6.
* CCL1 activates CCR8.
* CXCL8 group (CXCL8, 125093820 [CXCL1_2_3], 125093821 [CXCL1_2_3], 125093822 [CXCL1_2_3], 125093818 [CXCL5_6]) activates CXCR1.
* CXCL12 activates CXCR4/ACKR3.
* IL10 activates the complex of IL10RB + IL10RA.
* TNF activates TNFRSF1A and TNFRSF1B.
* LTA activates TNFRSF1A, LTBR, TNFRSF1B and TNFRSF14.
* TNFSF14 activates LTBR and TNFRSF14.
* CCL17/CCL22/CCL5 activates CCR4.
* 125093820 [CXCL1_2_3] group (CXCL8, 125093820 [CXCL1_2_3], 125093821 [CXCL1_2_3], 125093822 [CXCL1_2_3], 125093818 [CXCL5_6], 125094404 [PPBP]) activates CXCR2.
* IL6 activates IL6R.
* CCL25 activates CCR9/ACKR4.
* IL2 activates the complex of IL2RG + IL2RB + IL2RA and the complex of IL2RG + IL2RB.
* 125087954 [CCL3] group (CCL5, 125087954 [CCL3], 125087955 [CCL3], 125087956 [CCL3], 125087957 [CCL4], 125088019 [CCL8]) activates 125081230 [CCR5].
* CCL27/CCL28 activates CCR10.
* CXCL9 group (CXCL9, CXCL10, CXCL11, CXCL13, 125094405 [PF4]) activates CXCR3.
* CXCL13 activates CXCR5.
* 125086144 [XCL] activates XCR1.
* IL18 activates the complex of IL18RAP + IL18R1.
* CCL19/CCL21 activates ACKR4/CCR7.
* CX3CL1 activates CX3CR1.
* IL19/IL20/IL24 activates the complex of IL20RB + 125103243 [IL20RA].
* IL34 activates CSF1R.
* CSF1 activates CSF1R.
* IL20/IL24 activates the complex of IL20RB + IL22RA1.

Genes
* TNF (125103142): tumor necrosis factor isoform X1 [K03156]
* TNFRSF1A (125107758): tumor necrosis factor receptor superfamily member 1A-like isoform X1 [K03158]
* LTBR (125107759): lymphotoxin beta receptor TNFR superfamily member 3 [K03159]
* CXCR1 (125096346): C-X-C chemokine receptor type 2-like [K04175]
* 125081261: C-C chemokine receptor type 1-like [K04176]
* CCR3 (125081249): C-C chemokine receptor type 3 [K04178]
* CCR4 (125086929): C-C chemokine receptor type 4 [K04179]
* 125081230: C-C chemokine receptor type 5 isoform X1 [K04180]
* CCR6 (125102920): C-C chemokine receptor type 6-like [K04181]
* CCR7 (125087858): C-C chemokine receptor type 7 [K04182]
* CCR8 (125086000): C-C chemokine receptor type 8-like [K04183]
* CCR9 (125081330): C-C chemokine receptor type 9 [K04184]
* CCR10 (125087363): C-C chemokine receptor type 10 [K04185]
* ACKR4 (125104356): atypical chemokine receptor 4 [K04186]
* CXCR3 (125092438): C-X-C chemokine receptor type 3 [K04188]
* CXCR4 (125096040): C-X-C chemokine receptor type 4 [K04189]
* CXCR5 (125078286): C-X-C chemokine receptor type 5 [K04190]
* CX3CR1 (125106254): CX3C chemokine receptor 1 [K04192]
* XCR1 (125081312): XC chemokine receptor 1 [K04193]
* ACKR3 (125095396): C-X-C chemokine receptor type 7 (atypical chemokine receptor 3) [K04304]
* TNFSF10 (125100439): tumor necrosis factor ligand superfamily member 10-like [K04721]
* CXCR2 (125096351): C-X-C chemokine receptor type 2 [K05050]
* IL6R (125086464): interleukin-6 receptor subunit alpha-like isoform X1 [K05055]
* IL6ST (125099966): interleukin-6 receptor subunit beta isoform X1 [K05060]
* IL2RA (125106633): interleukin-2 receptor subunit alpha-like isoform X1 [K05068]
* IL2RB (125107622): interleukin-2 receptor subunit beta-like isoform X1 [K05069]
* IL2RG (125092325): cytokine receptor common subunit gamma [K05070]
* CSF1R (125100440): macrophage colony-stimulating factor 1 receptor [K05090; EC 2.7.10.1]
* IL10RA (125078383): interleukin-10 receptor subunit alpha-like isoform X1 [K05134]
* IL10RB (125095024): interleukin-10 receptor subunit beta-like isoform X1 [K05135]
* 125103243: interleukin 20 receptor alpha [K05136]
* IL20RB (125104006): interleukin 20 receptor beta [K05137]
* IL22RA1 (125098133): interleukin 22 receptor alpha 1 [K05138]
* TNFRSF1B (125098107): tumor necrosis factor receptor superfamily member 1B-like isoform X1 [K05141]
* TNFRSF14 (125098345): tumor necrosis factor receptor superfamily member 14-like isoform X1 [K05152]
* IL18R1 (125108961): interleukin-18 receptor 1-like [K05173]
* IL18RAP (125110010): interleukin-18 receptor accessory protein-like isoform X1 [K05174]
* IL6 (125081177): interleukin 6 [K05405]
* 125094405: platelet factor 4-like [K05407]
* 125087954: regakine-1-like [K05408]
* 125087955: C-C motif chemokine 3 [K05408]
* 125087956: C-C motif chemokine 3-like [K05408]
* CXCL9 (125093855): C-X-C motif chemokine 9 [K05416]
* IL2 (125093350): interleukin-2 [K05429]
* IL10 (125086446): interleukin-10 [K05443]
* IL19 (125086388): interleukin 19 [K05444]
* CSF1 (125098134): macrophage colony-stimulating factor 1 [K05453]
* LTA (125103143): lymphotoxin alpha (TNF superfamily, member 1) [K05468]
* TNFSF14 (125086259): tumor necrosis factor ligand superfamily member 14-like [K05477]
* IL18 (125110334): interleukin 18 [K05482]
* 125093820: C-X-C motif chemokine 1/2/3 [K05505]
* 125093821: C-X-C motif chemokine 1/2/3 [K05505]
* 125093822: C-X-C motif chemokine 1/2/3 [K05505]
* 125093818: C-X-C motif chemokine 5/6 [K05506]
* 125086144: C motif chemokine [K05507]
* CX3CL1 (125089709): C-X3-C motif chemokine 1 [K05508]
* 125088020: C-C motif chemokine 7 [K05509]
* CCL15 (125088044): C-C motif chemokine 15/23 [K05511]
* CCL19 (125083417): C-C motif chemokine 19 [K05512]
* CCL28 (125100600): C-C motif chemokine 28 [K05513]
* CCL1 (125086664): C-C motif chemokine 1 [K05514]
* 125094404: platelet basic protein [K10029]
* CXCL8 (125094403): interleukin-8 [K10030]
* CXCL12 (125084462): stromal cell-derived factor 1 isoform X1 [K10031]
* CXCL13 (125093884): C-X-C motif chemokine 13 [K10032]
* CXCL14 (125100665): C-X-C motif chemokine 14 [K10033]
* CCL5 (125087970): C-C motif chemokine 5 [K12499]
* CXCL10 (125093857): C-X-C motif chemokine 10-like [K12671]
* CXCL11 (125093856): C-X-C motif chemokine 11 [K12672]
* 125087957: C-C motif chemokine 4 [K12964]
* CCL25 (125085887): C-C motif chemokine 25 [K13072]
* 125088018: C-C motif chemokine 2 [K14624]
* CCL20 (125096303): C-C motif chemokine 20 [K14625]
* CCL21 (125083606): C-C motif chemokine 21 [K16062]
* 125087429: C-C motif chemokine 13 [K16595]
* 125088019: C-C motif chemokine 8 [K16596]
* CCL27 (125083416): C-C motif chemokine 27 [K16598]
* CCL17 (125089401): C-C motif chemokine 17 [K21083]
* CCL14 (125088002): C-C motif chemokine 14 [K21092]
* CCL16 (125088004): C-C motif chemokine 16 [K21093]
* CCL22 (125090019): C-C motif chemokine 22 [K21095]
* CCL26 (125090720): C-C motif chemokine 26 [K21096]
* CCL24 (125090719): C-C motif chemokine 24 [K21097]
* IL34 (125089063): interleukin 34 [K22633]
* IL20 (125086373): interleukin 20 [K22667]
* IL24 (125085578): interleukin 24 [K22668]

Name of this pathway: Viral protein interaction with cytokine and cytokine receptor - Lutra lutra (Eurasian river otter)
KEGG pathway llv04061
Class: Environmental Information Processing > Signaling molecules and interaction

Viruses have evolved diverse mechanisms to evade detection and destruction by the immune system, including copying and repurposing host cytokine and cytokine receptor genes. Viral cytokines and cytokine receptors, together with a group of structurally unique, soluble, cytokine-binding or cytokine receptor-binding proteins, represent the three major molecular strategies for subversion and modulation of the host cytokine networks mainly in large DNA viruses. Viral cytokines and cytokine receptor homologs, including other binding proteins, may activate or inhibit cytokine signaling and possibly affect different aspects of immunity.
